Organism: Crotophaga sulcirostris. Proteins placed by automatic annotation (unreviewed entries).

Sub-pathway: N-formimidoyl-L-glutamate from L-histidine
Step 3 of 3: imidazolonepropionase (EC 3.5.2.7). Genes: Amdhd1 (CROSUL_R06927, A0A7K5HMS3)
  4-imidazolone-5-propanoate + H2O = N-formimidoyl-L-glutamate [RHEA:23660]

Not placed at a step:
Other members. Genes: Ftcd (CROSUL_R00520, A0A7K5HRU8)

Pathway: L-histidine degradation into L-glutamate (amino-acid degradation) in Crotophaga sulcirostris.
